RNA biosynthesis > RNA polymerase II-dependent transcription > transcription co-activation > MEDIATOR complex > head module > component MED22
Physcomitrium patens, MapMan bin assignment (MapMan store resource 542)

Identifier: 15.3.4.4.1.8
Parent bin: RNA biosynthesis > RNA polymerase II-dependent transcription > transcription co-activation > MEDIATOR complex > head module

Genes assigned to this bin (2):
- pp3c24_19620v3.1
- pp3c20_1390v3.1
